Organism: Citrus clementina
Source: MapMan bin assignment (PLAZA 5.0)

Genes assigned to this bin (5):
- LOC18034683 (probable inactive histone-lysine N-methyltransferase SUVR2)
- LOC18050184 (histone-lysine N-methyltransferase SUVR3)
- LOC18037319 (histone-lysine N-methyltransferase SUVR5)
- LOC18046334 (probable inactive histone-lysine N-methyltransferase SUVR2)
- LOC18043330 (histone-lysine N-methyltransferase SUVR4)

MapMan bin: Chromatin organisation > post-translational histone modification > histone lysine methylation > class-V histone methyltransferase (Suvar)
Identifier: 12.3.3.6
Parent bin: Chromatin organisation > post-translational histone modification > histone lysine methylation
